Nucleotide salvage pathway in Photobacterium phosphoreum
Subsystem of Photobacterium_phosphoreum_S48_bc43_testmultiplegenomes (TheMEMOLab/SalmonMicrobialGenomeAtlas_SMGA), a genome-scale metabolic model of Photobacterium phosphoreum. It holds 4 reactions and 4 genes.

reaction | equation | compartment | EC | gene rule | PMID
ADPT: Adenine Phosphoribosyltransferase | Adenine + 5-Phospho-alpha-D-ribose 1-diphosphate → AMP + Diphosphate | cytosol | 2.4.2.7, 2.4.2.8 | Photobacterium_phosphoreum_S48_bc43__testmultiplegenomes.RAST.CDS.1157 | -
GUAPRT: Guanine Phosphoribosyltransferase | Guanine + 5-Phospho-alpha-D-ribose 1-diphosphate → GMP + Diphosphate | cytosol | 2.4.2.22, 2.4.2.7, 2.4.2.8 | Photobacterium_phosphoreum_S48_bc43__testmultiplegenomes.RAST.CDS.3108 or Photobacterium_phosphoreum_S48_bc43__testmultiplegenomes.RAST.CDS.950 | -
HXPRT: Hypoxanthine Phosphoribosyltransferase (Hypoxanthine) | Hypoxanthine + 5-Phospho-alpha-D-ribose 1-diphosphate → IMP + Diphosphate | cytosol | 2.4.2.8 | Photobacterium_phosphoreum_S48_bc43__testmultiplegenomes.RAST.CDS.3108 | -
UPPRT: uracil phosphoribosyltransferase | 5-Phospho-alpha-D-ribose 1-diphosphate + uracil → Diphosphate + UMP | cytosol | 2.4.2.9 | Photobacterium_phosphoreum_S48_bc43__testmultiplegenomes.RAST.CDS.2847 | -